Protein modification > phosphorylation > TKL protein kinase superfamily > LRR-X protein kinase families > protein kinase (LRR-Xb)
Lactuca sativa, MapMan bin assignment (PLAZA 5.0)

Identifier: 18.4.1.10.2
Parent bin: Protein modification > phosphorylation > TKL protein kinase superfamily > LRR-X protein kinase families

Genes assigned to this bin (14):
Lsat_1_v5_gn_0_29921 Lsat_1_v5_gn_1_13380 Lsat_1_v5_gn_1_5681 Lsat_1_v5_gn_1_88201 Lsat_1_v5_gn_2_133981 Lsat_1_v5_gn_2_48221 Lsat_1_v5_gn_2_67280 Lsat_1_v5_gn_3_27460 Lsat_1_v5_gn_4_109800 Lsat_1_v5_gn_4_138061 Lsat_1_v5_gn_4_26261 Lsat_1_v5_gn_4_89360 Lsat_1_v5_gn_7_104021 Lsat_1_v5_gn_7_115941
